Tetrahydrofolylpolyglutamate biosynthesis in Kryptolebias marmoratus

Class: Cofactor biosynthesis. Proteins placed by automatic annotation (unreviewed entries).

Member: tetrahydrofolate synthase (EC 6.3.2.17). Genes: ENSKMAG00000005643.1 (A0A3Q2ZUG8)
  (6S)-5,6,7,8-tetrahydrofolyl-(gamma-L-Glu)(n) + L-glutamate + ATP = (6S)-5,6,7,8-tetrahydrofolyl-(gamma-L-Glu)(n+1) + ADP + phosphate + H(+) [RHEA:10580]
